Purine metabolism - Lysinibacillus macroides
KEGG pathway lmac00230
Organism: Lysinibacillus macroides (Prokaryotes > Bacteria > Bacilli > Lysinibacillus)
Projected from a reference pathway through KEGG orthologs, so not all of it need apply to this organism.
Class: Metabolism > Nucleotide metabolism

[De novo purine biosynthesis, PRPP + glutamine => IMP (module M00048, complete in this genome)]
1. 5-Phospho-alpha-D-ribose 1-diphosphate + L-Glutamine => 5-Phosphoribosylamine. 5-Phosphoribosylamine + Diphosphate + L-Glutamate <=> L-Glutamine + 5-Phospho-alpha-D-ribose 1-diphosphate + H2O (R01072, EC 2.4.2.14). Catalysed by amidophosphoribosyltransferase: I6G82_22425.
2. 5-Phosphoribosylamine => 5'-Phosphoribosylglycinamide. ATP + 5-Phosphoribosylamine + Glycine <=> ADP + Orthophosphate + 5'-Phosphoribosylglycinamide (R04144, EC 6.3.4.13). Catalysed by phosphoribosylamine---glycine ligase: purD (I6G82_22445).
3. 5'-Phosphoribosylglycinamide => 5'-Phosphoribosyl-N-formylglycinamide. 10-Formyltetrahydrofolate + 5'-Phosphoribosylglycinamide <=> Tetrahydrofolate + 5'-Phosphoribosyl-N-formylglycinamide (R04325, EC 2.1.2.2). Catalysed by phosphoribosylglycinamide formyltransferase 1: purN (I6G82_22435).
4. 5'-Phosphoribosyl-N-formylglycinamide => 2-(Formamido)-N1-(5'-phosphoribosyl)acetamidine. ATP + 5'-Phosphoribosyl-N-formylglycinamide + L-Glutamine + H2O <=> ADP + Orthophosphate + 2-(Formamido)-N1-(5'-phosphoribosyl)acetamidine + L-Glutamate (R04463, EC 6.3.5.3). Catalysed by phosphoribosylformylglycinamidine synthase subunit PurS: purS (I6G82_22410); phosphoribosylformylglycinamidine synthase subunit PurQ / glutaminase: purQ (I6G82_22415); phosphoribosylformylglycinamidine synthase subunit PurL: purL (I6G82_22420).
5. 2-(Formamido)-N1-(5'-phosphoribosyl)acetamidine => Aminoimidazole ribotide. ATP + 2-(Formamido)-N1-(5'-phosphoribosyl)acetamidine <=> ADP + Orthophosphate + Aminoimidazole ribotide (R04208, EC 6.3.3.1). Catalysed by phosphoribosylformylglycinamidine cyclo-ligase: I6G82_22430.
6. Aminoimidazole ribotide => 5-Carboxyamino-1-(5-phospho-D-ribosyl)imidazole. ATP + Aminoimidazole ribotide + HCO3- <=> ADP + Orthophosphate + 5-Carboxyamino-1-(5-phospho-D-ribosyl)imidazole (R07404, EC 6.3.4.18). Catalysed by 5-(carboxyamino)imidazole ribonucleotide synthase: purK (I6G82_22395).
7. 5-Carboxyamino-1-(5-phospho-D-ribosyl)imidazole <=> 1-(5-Phospho-D-ribosyl)-5-amino-4-imidazolecarboxylate (R07405, EC 5.4.99.18). Catalysed by 5-(carboxyamino)imidazole ribonucleotide mutase: purE (I6G82_22390).
8. 1-(5-Phospho-D-ribosyl)-5-amino-4-imidazolecarboxylate <=> 1-(5'-Phosphoribosyl)-5-amino-4-(N-succinocarboxamide)-imidazole. ATP + 1-(5-Phospho-D-ribosyl)-5-amino-4-imidazolecarboxylate + L-Aspartate <=> ADP + Orthophosphate + 1-(5'-Phosphoribosyl)-5-amino-4-(N-succinocarboxamide)-imidazole (R04591, EC 6.3.2.6). Catalysed by phosphoribosylaminoimidazole-succinocarboxamide synthase: I6G82_10340, I6G82_22405.
9. 1-(5'-Phosphoribosyl)-5-amino-4-(N-succinocarboxamide)-imidazole <=> 1-(5'-Phosphoribosyl)-5-amino-4-imidazolecarboxamide. 1-(5'-Phosphoribosyl)-5-amino-4-(N-succinocarboxamide)-imidazole <=> Fumarate + 1-(5'-Phosphoribosyl)-5-amino-4-imidazolecarboxamide (R04559, EC 4.3.2.2). Catalysed by adenylosuccinate lyase: purB (I6G82_22400).
10. 1-(5'-Phosphoribosyl)-5-amino-4-imidazolecarboxamide => 1-(5'-Phosphoribosyl)-5-formamido-4-imidazolecarboxamide. 10-Formyltetrahydrofolate + 1-(5'-Phosphoribosyl)-5-amino-4-imidazolecarboxamide <=> Tetrahydrofolate + 1-(5'-Phosphoribosyl)-5-formamido-4-imidazolecarboxamide (R04560, EC 2.1.2.3). Catalysed by phosphoribosylaminoimidazolecarboxamide formyltransferase / IMP cyclohydrolase: purH (I6G82_22440).
11. 1-(5'-Phosphoribosyl)-5-formamido-4-imidazolecarboxamide <=> IMP. IMP + H2O <=> 1-(5'-Phosphoribosyl)-5-formamido-4-imidazolecarboxamide (R01127, EC 3.5.4.10). Catalysed by phosphoribosylaminoimidazolecarboxamide formyltransferase / IMP cyclohydrolase: purH.

[Guanine ribonucleotide biosynthesis, IMP => GDP,GTP (module M00050, complete in this genome)]
1. IMP => Xanthosine 5'-phosphate. IMP + NAD+ + H2O <=> Xanthosine 5'-phosphate + NADH + H+ (R01130, EC 1.1.1.205). Catalysed by IMP dehydrogenase: guaB (I6G82_18755).
2. Xanthosine 5'-phosphate => GMP. ATP + Xanthosine 5'-phosphate + Ammonia <=> AMP + Diphosphate + GMP (R01230, EC 6.3.5.2). Catalysed by GMP synthase (glutamine-hydrolysing): guaA (I6G82_22255). Alternatively: ATP + Xanthosine 5'-phosphate + L-Glutamine + H2O <=> AMP + Diphosphate + GMP + L-Glutamate (R01231, EC 6.3.5.2). Catalysed by GMP synthase (glutamine-hydrolysing): guaA.
3. GMP <=> GDP. ATP + GMP <=> ADP + GDP (R00332, EC 2.7.4.8). Catalysed by guanylate kinase: gmk (I6G82_13655).
4. GDP <=> GTP. ATP + GDP <=> ADP + GTP (R00330, EC 2.7.4.6). Catalysed by nucleoside-diphosphate kinase: ndk (I6G82_11100).

[Adenine ribonucleotide biosynthesis, IMP => ADP,ATP (module M00049, complete in this genome)]
1. IMP => N6-(1,2-Dicarboxyethyl)-AMP. GTP + IMP + L-Aspartate <=> GDP + Orthophosphate + N6-(1,2-Dicarboxyethyl)-AMP (R01135, EC 6.3.4.4). Catalysed by adenylosuccinate synthase: I6G82_19005.
2. N6-(1,2-Dicarboxyethyl)-AMP => AMP. N6-(1,2-Dicarboxyethyl)-AMP <=> Fumarate + AMP (R01083, EC 4.3.2.2). Catalysed by adenylosuccinate lyase: purB.
3. AMP <=> ADP. ATP + AMP <=> 2 ADP (R00127, EC 2.7.4.3). Catalysed by adenylate kinase: I6G82_19900.
4. ADP <=> ATP. ATP + NDP <=> ADP + Nucleoside triphosphate (R00331, EC 2.7.4.6). Catalysed by nucleoside-diphosphate kinase: ndk.

[Deoxyribonucleotide biosynthesis, ADP/GDP/CDP/UDP => dATP/dGTP/dCTP/dUTP (module M00053, complete in this genome)]
1. ADP => dADP. dADP + Thioredoxin disulfide + H2O <=> Thioredoxin + ADP (R02017, EC 1.17.4.1). Catalysed by ribonucleoside-diphosphate reductase alpha chain: I6G82_08845; ribonucleoside-diphosphate reductase beta chain: I6G82_08840.
2. dADP <=> dATP. ATP + dADP <=> ADP + dATP (R01137, EC 2.7.4.6). Catalysed by nucleoside-diphosphate kinase: ndk.
3. New starting compound: GDP => dGDP. dGDP + Thioredoxin disulfide + H2O <=> GDP + Thioredoxin (R02019, EC 1.17.4.1). Catalysed by ribonucleoside-diphosphate reductase alpha chain: I6G82_08845; ribonucleoside-diphosphate reductase beta chain: I6G82_08840.
4. dGDP <=> dGTP. ATP + dGDP <=> ADP + dGTP (R01857, EC 2.7.4.6). Catalysed by nucleoside-diphosphate kinase: ndk.
5. New starting compound: CDP => dCDP. dCDP + Thioredoxin disulfide + H2O <=> Thioredoxin + CDP (R02024, EC 1.17.4.1). Catalysed by ribonucleoside-diphosphate reductase alpha chain: I6G82_08845; ribonucleoside-diphosphate reductase beta chain: I6G82_08840.
6. dCDP => dCTP. ATP + dCDP <=> ADP + dCTP (R02326, EC 2.7.4.6). Catalysed by nucleoside-diphosphate kinase: ndk.
7. New starting compound: UDP => dUDP. dUDP + Thioredoxin disulfide + H2O <=> Thioredoxin + UDP (R02018, EC 1.17.4.1). Catalysed by ribonucleoside-diphosphate reductase alpha chain: I6G82_08845; ribonucleoside-diphosphate reductase beta chain: I6G82_08840.
8. dUDP => dUTP. ATP + dUDP <=> ADP + dUTP (R02331, EC 2.7.4.6). Catalysed by nucleoside-diphosphate kinase: ndk.

[Further reactions]
Adenosine => Inosine. Adenosine + H2O <=> Inosine + Ammonia (R01560, EC 3.5.4.4). Catalysed by purine-nucleoside/S-methyl-5'-thioadenosine phosphorylase / adenosine deaminase: pgeF (I6G82_10760).
Inosine <=> Hypoxanthine. Inosine + Orthophosphate <=> Hypoxanthine + alpha-D-Ribose 1-phosphate (R01863, EC 2.4.2.1). Catalysed by purine-nucleoside phosphorylase: deoD (I6G82_07315); purine-nucleoside/S-methyl-5'-thioadenosine phosphorylase / adenosine deaminase: pgeF.
Guanosine <=> Guanine. Guanosine + Orthophosphate <=> Guanine + alpha-D-Ribose 1-phosphate (R02147, EC 2.4.2.1). Catalysed by purine-nucleoside phosphorylase: deoD; purine-nucleoside/S-methyl-5'-thioadenosine phosphorylase / adenosine deaminase: pgeF.
D-Ribose 5-phosphate => 5-Phospho-alpha-D-ribose 1-diphosphate. ATP + D-Ribose 5-phosphate <=> AMP + 5-Phospho-alpha-D-ribose 1-diphosphate (R01049, EC 2.7.6.1). Catalysed by ribose-phosphate pyrophosphokinase: I6G82_18390.
1-(5'-Phosphoribosyl)-5-amino-4-imidazolecarboxamide <=> 5-Amino-4-imidazolecarboxyamide. 1-(5'-Phosphoribosyl)-5-amino-4-imidazolecarboxamide + Diphosphate <=> 5-Amino-4-imidazolecarboxyamide + 5-Phospho-alpha-D-ribose 1-diphosphate (R04378, EC 2.4.2.7). Catalysed by adenine phosphoribosyltransferase: I6G82_04060.
Adenine => Hypoxanthine. Adenine + H2O <=> Hypoxanthine + Ammonia (R01244, EC 3.5.4.2). Catalysed by adenine deaminase: I6G82_22455.
Hypoxanthine => IMP. IMP + Diphosphate <=> Hypoxanthine + 5-Phospho-alpha-D-ribose 1-diphosphate (R01132, EC 2.4.2.8). Catalysed by hypoxanthine phosphoribosyltransferase: hpt (I6G82_18290).
Adenine <=> Deoxyadenosine. Deoxyadenosine + Orthophosphate <=> Adenine + 2-Deoxy-D-ribose 1-phosphate (R02557, EC 2.4.2.1). Catalysed by purine-nucleoside phosphorylase: deoD.
Deoxyadenosine => dAMP. ATP + Deoxyadenosine <=> ADP + dAMP (R02089, EC 2.7.1.76). Catalysed by deoxyadenosine/deoxycytidine kinase: I6G82_18665.
dAMP <=> dADP. ATP + dAMP <=> ADP + dADP (R01547, EC 2.7.4.3). Catalysed by adenylate kinase: I6G82_19900.
Deoxyinosine <=> Hypoxanthine. Deoxyinosine + Orthophosphate <=> Hypoxanthine + 2-Deoxy-D-ribose 1-phosphate (R02748, EC 2.4.2.1). Catalysed by purine-nucleoside phosphorylase: deoD.
AMP <=> Adenine. AMP + Diphosphate <=> Adenine + 5-Phospho-alpha-D-ribose 1-diphosphate (R00190, EC 2.4.2.7). Catalysed by adenine phosphoribosyltransferase: I6G82_04060.
Adenosine <=> Adenine. Adenosine + Orthophosphate <=> Adenine + alpha-D-Ribose 1-phosphate (R01561, EC 2.4.2.1). Catalysed by purine-nucleoside phosphorylase: deoD; purine-nucleoside/S-methyl-5'-thioadenosine phosphorylase / adenosine deaminase: pgeF.
Xanthine => Xanthosine 5'-phosphate. Xanthosine 5'-phosphate + Diphosphate <=> Xanthine + 5-Phospho-alpha-D-ribose 1-diphosphate (R02142, EC 2.4.2.22, 2.4.2.8). Catalysed by hypoxanthine phosphoribosyltransferase: hpt; xanthine phosphoribosyltransferase: I6G82_17035.
Xanthosine <=> Xanthine. Xanthosine + Orthophosphate <=> Xanthine + alpha-D-Ribose 1-phosphate (R02297, EC 2.4.2.1). Catalysed by purine-nucleoside phosphorylase: deoD.
P1,P4-Bis(5'-adenosyl)tetraphosphate => ADP. P1,P4-Bis(5'-adenosyl)tetraphosphate + H2O <=> 2 ADP (R00125, EC 3.6.1.41). Catalysed by bis(5'-nucleosyl)-tetraphosphatase (symmetrical): yqeK (I6G82_04325).
GMP => IMP. IMP + Ammonia + NADP+ <=> GMP + NADPH + H+ (R01134, EC 1.7.1.7). Catalysed by GMP reductase: guaC (I6G82_19380).
Guanine => GMP. GMP + Diphosphate <=> Guanine + 5-Phospho-alpha-D-ribose 1-diphosphate (R01229, EC 2.4.2.22, 2.4.2.8). Catalysed by hypoxanthine phosphoribosyltransferase: hpt; xanthine phosphoribosyltransferase: I6G82_17035.
dGTP => dGMP. dGTP + H2O <=> dGMP + Diphosphate (R01855, EC 3.6.1.-). Catalysed by XTP/dITP diphosphohydrolase: I6G82_03465.
Deoxyguanosine <=> dGMP. ATP + Deoxyguanosine <=> ADP + dGMP (R01967, EC 2.7.1.113). Catalysed by deoxyguanosine kinase: I6G82_18670.
dGMP <=> dGDP. ATP + dGMP <=> ADP + dGDP (R02090, EC 2.7.4.8). Catalysed by guanylate kinase: gmk.
N6-Succino-2-amino-2'-deoxyadenylate => dZMP. N6-Succino-2-amino-2'-deoxyadenylate <=> dZMP + Fumarate (R12851, EC 4.3.2.2). Catalysed by adenylosuccinate lyase: purB.
dZMP => dZDP. dZMP + ATP <=> dZDP + ADP (R12852, EC 2.7.4.8). Catalysed by guanylate kinase: gmk.
dZDP => dZTP. dZDP + ATP <=> dZTP + ADP (R12853, EC 2.7.4.6). Catalysed by nucleoside-diphosphate kinase: ndk.
Deoxyguanosine <=> Guanine. Deoxyguanosine + Orthophosphate <=> Guanine + 2-Deoxy-D-ribose 1-phosphate (R01969, EC 2.4.2.1). Catalysed by purine-nucleoside phosphorylase: deoD.
GTP => Guanosine 3'-diphosphate 5'-triphosphate. ATP + GTP <=> AMP + Guanosine 3'-diphosphate 5'-triphosphate (R00429, EC 2.7.6.5). Catalysed by GTP diphosphokinase / guanosine-3',5'-bis(diphosphate) 3'-diphosphatase: I6G82_04085; GTP pyrophosphokinase: I6G82_04190, I6G82_14715.
Guanosine 3'-diphosphate 5'-triphosphate <=> Guanosine 3',5'-bis(diphosphate). Guanosine 3'-diphosphate 5'-triphosphate + H2O <=> Guanosine 3',5'-bis(diphosphate) + Orthophosphate (R03409, EC 3.6.1.11, 3.6.1.40). Catalysed by exopolyphosphatase / guanosine-5'-triphosphate,3'-diphosphate pyrophosphatase: I6G82_14485.
Guanosine 3',5'-bis(diphosphate) <=> GDP. Guanosine 3',5'-bis(diphosphate) + H2O <=> GDP + Diphosphate (R00336, EC 3.1.7.2). Catalysed by GTP diphosphokinase / guanosine-3',5'-bis(diphosphate) 3'-diphosphatase: I6G82_04085.
ITP => IDP. ITP + H2O <=> IDP + Orthophosphate (R00719, EC 3.6.1.73). Catalysed by inosine/xanthosine triphosphatase: I6G82_02250.
IDP <=> ITP. ATP + IDP <=> ADP + ITP (R00722, EC 2.7.4.6). Catalysed by nucleoside-diphosphate kinase: ndk.
ITP => IMP. ITP + H2O <=> IMP + Diphosphate (R00720, EC 3.6.1.66). Catalysed by XTP/dITP diphosphohydrolase: I6G82_03465.
ADP-ribose => D-Ribose 5-phosphate. ADP-ribose + H2O <=> AMP + D-Ribose 5-phosphate (R01054, EC 3.6.1.13, 3.6.1.-). Catalysed by ADP-ribose diphosphatase: I6G82_12255.
alpha-D-Ribose 1-phosphate <=> D-Ribose 5-phosphate (R01057, EC 5.4.2.2, 5.4.2.7). Catalysed by phosphoglucomutase: I6G82_15265; phosphopentomutase: deoB (I6G82_12235).
XTP => Xanthosine 5'-phosphate. XTP + H2O <=> Xanthosine 5'-phosphate + Diphosphate (R02720, EC 3.6.1.66). Catalysed by XTP/dITP diphosphohydrolase: I6G82_03465.
dIDP <=> dITP. ATP + dIDP <=> ADP + dITP (R03530, EC 2.7.4.6). Catalysed by nucleoside-diphosphate kinase: ndk.
dITP => 2'-Deoxyinosine 5'-phosphate. dITP + H2O <=> 2'-Deoxyinosine 5'-phosphate + Diphosphate (R03531, EC 3.6.1.66). Catalysed by XTP/dITP diphosphohydrolase: I6G82_03465.
2',3'-Cyclic AMP => 3'-AMP. 2',3'-Cyclic AMP + H2O <=> 3'-AMP (R03537, EC 3.1.4.16). Catalysed by 2',3'-cyclic-nucleotide 2'-phosphodiesterase / 3'-nucleotidase: I6G82_00840, I6G82_21530; 2',3'-cyclic-nucleotide 2'-phosphodiesterase: I6G82_12945.
3'-AMP => Adenosine. 3'-AMP + H2O <=> Adenosine + Orthophosphate (R01562, EC 3.1.3.6). Catalysed by 2',3'-cyclic-nucleotide 2'-phosphodiesterase / 3'-nucleotidase: I6G82_00840, I6G82_21530.
2',3'-Cyclic GMP => Guanosine 3'-phosphate. 2',3'-Cyclic GMP + H2O <=> Guanosine 3'-phosphate (R05135, EC 3.1.4.16). Catalysed by 2',3'-cyclic-nucleotide 2'-phosphodiesterase / 3'-nucleotidase: I6G82_00840, I6G82_21530; 2',3'-cyclic-nucleotide 2'-phosphodiesterase: I6G82_12945.
Guanosine 3'-phosphate => Guanosine. Guanosine 3'-phosphate + H2O <=> Guanosine + Orthophosphate (R02148, EC 3.1.3.6). Catalysed by 2',3'-cyclic-nucleotide 2'-phosphodiesterase / 3'-nucleotidase: I6G82_00840, I6G82_21530.
Sulfate => Adenylyl sulfate. ATP + Sulfate <=> Diphosphate + Adenylyl sulfate (R00529, EC 2.7.7.4). Catalysed by sulfate adenylyltransferase: sat (I6G82_01315).
Adenylyl sulfate => 3'-Phosphoadenylyl sulfate. ATP + Adenylyl sulfate <=> ADP + 3'-Phosphoadenylyl sulfate (R00509, EC 2.7.1.25). Catalysed by adenylylsulfate kinase: cysC (I6G82_01320).

[Modules complete in this genome]
De novo purine biosynthesis, PRPP + glutamine => IMP (M00048)
Adenine ribonucleotide biosynthesis, IMP => ADP,ATP (M00049)
Guanine ribonucleotide biosynthesis, IMP => GDP,GTP (M00050)
Deoxyribonucleotide biosynthesis, ADP/GDP/CDP/UDP => dATP/dGTP/dCTP/dUTP (M00053)
PRPP biosynthesis, ribose-5P => PRPP (M00005)
